Organism: Bordetella genomosp. 5. Proteins placed by automatic annotation (unreviewed entries).

Sub-pathway: protoheme from protoporphyrin-IX
Step 1 of 1: protoporphyrin ferrochelatase (EC 4.98.1.1); coproporphyrin ferrochelatase (EC 4.99.1.9). Genes: hemH (CAL25_09510, A0A261TQ66)
  heme b + 2 H(+) = protoporphyrin IX + Fe(2+) [RHEA:22584]
  Fe-coproporphyrin III + 2 H(+) = coproporphyrin III + Fe(2+) [RHEA:49572]

Not placed at a step:
Other members. Genes: CAL25_12395 (A0A261TM71)

Pathway: protoheme biosynthesis (porphyrin-containing compound metabolism) in Bordetella genomosp. 5.
